MapMan bin: RNA biosynthesis > DNA-dependent RNA polymerase (Pol) complexes > Pol V catalytic components
Species: Lotus japonicus
Database: MapMan bin assignment (PLAZA 5.0)
Identifier: 15.1.5
Parent bin: RNA biosynthesis > DNA-dependent RNA polymerase (Pol) complexes
Child terms with annotated genes: RNA biosynthesis > DNA-dependent RNA polymerase (Pol) complexes > Pol V catalytic components > subunit 1 (2); RNA biosynthesis > DNA-dependent RNA polymerase (Pol) complexes > Pol V catalytic components > subunit 2 (1)

RNA biosynthesis > DNA-dependent RNA polymerase (Pol) complexes > Pol V catalytic components > subunit 1 (2):
Lj3g0006268, Lj3g0014961

RNA biosynthesis > DNA-dependent RNA polymerase (Pol) complexes > Pol V catalytic components > subunit 2 (1):
- Lj1g0018077
